# Butanoate metabolism - Brucella suis 1330
KEGG pathway bms00650
Organism: Brucella suis 1330 (Prokaryotes > Bacteria > Alphaproteobacteria > Brucella)
Genes are placed on KEGG's reference pathway by orthology. The organism may not use every step.
Class: Metabolism > Carbohydrate metabolism

## GABA (gamma-Aminobutyrate) shunt (module M00027, partly present)
1) L-Glutamate => 4-Aminobutanoate. Reaction R00261. No gene is listed for this step.
2) 4-Aminobutanoate <=> Succinate semialdehyde. 4-Aminobutanoate + Pyruvate <=> Succinate semialdehyde + L-Alanine (R10178, EC 2.6.1.96). Catalysed by 4-aminobutyrate---pyruvate transaminase: BR0191.
3) Succinate semialdehyde => Succinate. Succinate semialdehyde + NAD+ + H2O <=> Succinate + NADH + H+ (R00713, EC 1.2.1.16). Catalysed by succinate-semialdehyde dehydrogenase / glutarate-semialdehyde dehydrogenase: gabD (BR1640), BRA0399, BRA1076. Alternatively: Succinate semialdehyde + NADP+ + H2O <=> Succinate + NADPH + H+ (R00714, EC 1.2.1.16, 1.2.1.79). Catalysed by succinate-semialdehyde dehydrogenase / glutarate-semialdehyde dehydrogenase: gabD, BRA0399, BRA1076.

## Further reactions
- Acetyl-CoA <=> Acetoacetyl-CoA. 2 Acetyl-CoA <=> CoA + Acetoacetyl-CoA (R00238, EC 2.3.1.9). Catalysed by acetyl-CoA C-acetyltransferase: phbA-1 (BR1772), phbA-2 (BRA0448), BRA0794.
- Acetoacetate <=> (R)-3-Hydroxybutanoate. (R)-3-Hydroxybutanoate + NAD+ <=> Acetoacetate + NADH + H+ (R01361, EC 1.1.1.30). Catalysed by 3-hydroxybutyrate dehydrogenase: BR1779.
- Acetoacetate => Acetoacetyl-CoA. ATP + Acetoacetate + CoA <=> AMP + Diphosphate + Acetoacetyl-CoA (R01357, EC 6.2.1.16). Catalysed by acetoacetyl-CoA synthetase: BR0021.
- Succinate <=> Fumarate. Quinone + Succinate <=> Hydroquinone + Fumarate (R02164, EC 1.3.5.1). Catalysed by succinate dehydrogenase flavoprotein subunit: sdhA (BR1902); succinate dehydrogenase iron-sulfur subunit: sdhB (BR1901); succinate dehydrogenase cytochrome b subunit: sdhC (BR1904); succinate dehydrogenase membrane anchor subunit: BR1903.
- Pyruvate => (S)-2-Acetolactate. (S)-2-Acetolactate + CO2 <=> 2 Pyruvate (R00226, EC 2.2.1.6). Catalysed by acetolactate synthase I/II/III large subunit: ilvB (BR1389), BRA0945; acetolactate synthase I/III small subunit: ilvN (BR1388).
- Butanoyl-CoA => Crotonoyl-CoA. Butanoyl-CoA + FAD <=> FADH2 + Crotonoyl-CoA (R01175, EC 1.3.8.1). Catalysed by butyryl-CoA dehydrogenase: BRA0447.
- Crotonoyl-CoA <=> (S)-3-Hydroxybutanoyl-CoA. (S)-3-Hydroxybutanoyl-CoA <=> Crotonoyl-CoA + H2O (R03026, EC 4.2.1.150, 4.2.1.17). Catalysed by enoyl-CoA hydratase: BR2184, BRA0222, BRA1087; short-chain-enoyl-CoA hydratase: BR2046; 3-hydroxyacyl-CoA dehydrogenase / enoyl-CoA hydratase / 3-hydroxybutyryl-CoA epimerase: fadB (BRA0793).
- (S)-3-Hydroxybutanoyl-CoA <=> Acetoacetyl-CoA. (S)-3-Hydroxybutanoyl-CoA + NAD+ <=> Acetoacetyl-CoA + NADH + H+ (R01975, EC 1.1.1.35). Catalysed by 3-hydroxyacyl-CoA dehydrogenase / enoyl-CoA hydratase / 3-hydroxybutyryl-CoA epimerase: fadB.
- (S)-3-Hydroxybutanoyl-CoA <=> Acetoacetyl-CoA. (S)-3-Hydroxybutanoyl-CoA + NADP+ <=> Acetoacetyl-CoA + NADPH + H+ (R01976, EC 1.1.1.157). Catalysed by 3-hydroxybutyryl-CoA dehydrogenase: hbd (BR1969), BRA0223, BRA1086.
- (S)-3-Hydroxybutanoyl-CoA <=> (R)-3-Hydroxybutanoyl-CoA (R03276, EC 5.1.2.3). Catalysed by 3-hydroxyacyl-CoA dehydrogenase / enoyl-CoA hydratase / 3-hydroxybutyryl-CoA epimerase: fadB.
- Succinyl-CoA <=> Succinate. Succinyl-CoA + Acetate <=> Acetyl-CoA + Succinate (R10343, EC 2.8.3.18). Catalysed by succinyl-CoA:acetate CoA-transferase: BR1058.
